Pyrimidine metabolism in Haemonchus contortus
Subsystem of L4f_c (haecon-GEM), a genome-scale metabolic model of Haemonchus contortus. It holds 7 reactions and 8 genes.

- H+ + NADPH + oxidized thioredoxin => NADP+ + thioredoxin in the cytosol. NADPH:oxidized-thioredoxin oxidoreductase (EC 1.8.1.9), encoded by V3C99_009732. Rhea 20345; KEGG R02016; MetaNetX MNXR104766.
- ADP + UDP <=> ATP + UMP in the cytosol. ATP:UMP phosphotransferase (EC 2.7.4.14, 2.7.4.4), encoded by V3C99_013510. Rhea 24403, 24400; KEGG R00158; MetaNetX MNXR105118.
- H2O + UMP => Pi + uridine in the cytosol. uridine 5'-monophosphate phosphohydrolase (EC 3.1.3.5), encoded by V3C99_005535 or V3C99_017395. Rhea 29360, 29359; KEGG R00963; MetaNetX MNXR102032.
- Pi + uridine => ribose-1-phosphate + uracil in the cytosol. uridine:phosphate alpha-D-ribosyltransferase (EC 2.4.2.3), encoded by V3C99_000905. Rhea 24388; KEGG R01876; MetaNetX MNXR103377.
- ATP + NH3 + UTP => ADP + CTP + H+ + Pi in the cytosol. UTP:ammonia ligase (ADP-forming) (EC 6.3.4.2), encoded by V3C99_016132. Rhea 16597; KEGG R00571; MetaNetX MNXR96944.
- 5,10-methylene-THF + dUMP => dihydrofolate + dTMP in the cytosol. 5,10-Methylenetetrahydrofolate:dUMP C-methyltransferase (EC 2.1.1.45), encoded by V3C99_006240. Rhea 12107, 12104; KEGG R02101; MetaNetX MNXR104889.
- ATP + dTMP => ADP + dTDP in the mitochondria. DTMP Kinase in Mitochondria, encoded by V3C99_010977. Rhea 13518, 13517; MetaNetX MNXR97804.